Target: Nphs1
Organism: Rattus norvegicus (translated from human by orthology)
Identifier: Q9R044
Protein name: Adhesion molecule nephrin

Regulation collected from pathway and interaction resources:
- Phosphorylation at Tyr1127 by Fyn [PhosphoSite]
- Phosphorylation at Thr1133 by Prkca [SIGNOR; PMID 21321125]
- Phosphorylation at Thr1138 by Prkca [SIGNOR; PMID 21321125]
- Phosphorylation at Tyr1152 by Fyn [PhosphoSite]
- Phosphorylation at Tyr1153 by Fyn [PhosphoSite]
- Phosphorylation at Tyr1171 by Fyn [PhosphoSite]
- Phosphorylation at Tyr1194 by Fyn [PhosphoSite]
- Phosphorylation at Tyr1204 by Fyn [NCI-PID, PhosphoSite, REACH, Sparser; PMID 10504499, 12668668, 12846735, 15579503, 16543952, 18212058, 18256598, 21982880, 32020343]; Fyn [PhosphoSite]; A0A8J8XNH3 [PhosphoSite]
- Phosphorylation at Tyr1212 by Fyn [PhosphoSite]
- Phosphorylation at Tyr1228 by Fyn [PhosphoSite]